A KEGG organism pathway
Organism: Echinicola soli (Prokaryotes > Bacteria > Bacteroidota > Echinicola)
Genes are placed on KEGG's reference pathway by orthology. The organism may not use every step.
Only part of this genome's gene assignments is listed here.

[Genes]
dnaK (FKX85_08495): molecular chaperone DnaK [K04043]
groL (FKX85_11175): chaperonin GroEL [K04077; EC 5.6.1.7]
htpG (FKX85_05970): molecular chaperone HtpG [K04079]

This pathway is Integrated stress response (ISR) signaling pathway - Echinicola soli.
KEGG pathway echi04156
Class: Cellular Processes > Cell growth and death
